# Cell cycle organisation > cell cycle control > cyclin-dependent regulation > cyclin activities > cyclin (CYL1)

Organism: Musa acuminata
Source: MapMan bin assignment (PLAZA 5.0)

Genes assigned to this bin (1):
- Ma08_g29220

Identifier: 13.1.1.1.10
Parent bin: Cell cycle organisation > cell cycle control > cyclin-dependent regulation > cyclin activities
